Organism: Lonicera japonica
Source: MapMan bin assignment (PLAZA 5.0)

Fatty CoA reductase (5):
Lj2C982G0 Lj1C241G2 Lj2A983G13 Lju2622A0G4 Lj2C983G0

Wax ester synthase diacylglycerol acyltransferase (6):
Lj7C500T10, Lj3A906T63, Lj3A906G55, Lj3A906T60, Lj9A710G63, Lj7A500T119

MapMan bin: Cell wall organisation > cutin and suberin > cuticular lipid formation > acyl-reduction pathway
Identifier: 21.9.1.6
Parent bin: Cell wall organisation > cutin and suberin > cuticular lipid formation
Child terms with annotated genes: Cell wall organisation > cutin and suberin > cuticular lipid formation > acyl-reduction pathway > fatty acyl CoA reductase (5); Cell wall organisation > cutin and suberin > cuticular lipid formation > acyl-reduction pathway > wax ester synthase and diacylglycerol acyltransferase (6)
